7-cyano-7-deazaguanine biosynthesis in Streptomyces bathyalis

Class: Purine metabolism. Proteins placed by automatic annotation (unreviewed entries).

Member: 6-carboxytetrahydropterin synthase (EC 4.1.2.50). Genes: G4Z16_02650 (A0A7T1WQX6)
  7,8-dihydroneopterin 3'-triphosphate + H2O = 6-carboxy-5,6,7,8-tetrahydropterin + triphosphate + acetaldehyde + 2 H(+) [RHEA:27966]
